Cell wall organisation > cellulose > cellulose synthase complex (CSC) > CSC assembly > regulatory protein (STELLO)
Gossypium hirsutum, MapMan bin assignment (PLAZA 5.0)

Identifier: 21.1.1.2.1
Parent bin: Cell wall organisation > cellulose > cellulose synthase complex (CSC) > CSC assembly

Genes assigned to this bin (4):
- Gohir.A09G122200
- Gohir.A09G122300
- Gohir.D09G118300
- Gohir.D09G118400
